A KEGG organism pathway
Organism: Yersinia aleksiciae (Prokaryotes > Bacteria > Enterobacteria > Yersinia)
The steps and any description are KEGG's general ones. This genome's genes are matched to them by orthology.

## Reaction sequence 1
Step 1: L-Arginine => N2-Succinyl-L-arginine. Succinyl-CoA + L-Arginine <=> CoA + N2-Succinyl-L-arginine (R00832, EC 2.3.1.109). Catalysed by arginine N-succinyltransferase: ACZ76_17675.
Step 2: N2-Succinyl-L-arginine => N2-Succinyl-L-ornithine. N2-Succinyl-L-arginine + 2 H2O <=> N2-Succinyl-L-ornithine + CO2 + 2 Ammonia (R04189, EC 3.5.3.23). Catalysed by succinylarginine dihydrolase: ACZ76_17685.
Step 3: N2-Succinyl-L-ornithine => N-Succinyl-L-glutamate 5-semialdehyde. N2-Succinyl-L-ornithine + 2-Oxoglutarate <=> N-Succinyl-L-glutamate 5-semialdehyde + L-Glutamate (R04217, EC 2.6.1.81). Catalysed by succinylornithine aminotransferase: ACZ76_17670.
Step 4: N-Succinyl-L-glutamate 5-semialdehyde => N-Succinyl-L-glutamate. N-Succinyl-L-glutamate 5-semialdehyde + NAD+ + H2O <=> N-Succinyl-L-glutamate + NADH + H+ (R05049, EC 1.2.1.71). Catalysed by succinylglutamic semialdehyde dehydrogenase: astD (ACZ76_17680).
Step 5: N-Succinyl-L-glutamate => L-Glutamate. N-Succinyl-L-glutamate + H2O <=> L-Glutamate + Succinate (R00411, EC 3.5.1.96). Catalysed by succinylglutamate desuccinylase: ACZ76_17690.

## Reaction sequence 2
Step 1: L-Glutamate => L-Glutamyl 5-phosphate. ATP + L-Glutamate <=> ADP + L-Glutamyl 5-phosphate (R00239, EC 2.7.2.11). Catalysed by glutamate 5-kinase: ACZ76_13720.
Step 2: L-Glutamyl 5-phosphate => L-Glutamate 5-semialdehyde. L-Glutamate 5-semialdehyde + Orthophosphate + NADP+ <=> L-Glutamyl 5-phosphate + NADPH + H+ (R03313, EC 1.2.1.41). Catalysed by glutamate-5-semialdehyde dehydrogenase: ACZ76_13725.
Step 3: L-Glutamate 5-semialdehyde <=> (S)-1-Pyrroline-5-carboxylate. L-Glutamate 5-semialdehyde <=> (S)-1-Pyrroline-5-carboxylate + H2O (R03314). Non-enzymatic.
Step 4: (S)-1-Pyrroline-5-carboxylate <=> L-Proline. L-Proline + NADP+ <=> (S)-1-Pyrroline-5-carboxylate + NADPH + H+ (R01251, EC 1.5.1.2). Catalysed by pyrroline-5-carboxylate reductase: ACZ76_05315.

## Reaction sequence 3
Step 1: L-Proline => (S)-1-Pyrroline-5-carboxylate. L-Proline + Quinone <=> (S)-1-Pyrroline-5-carboxylate + Hydroquinone (R01253, EC 1.5.5.2). Catalysed by RHH-type transcriptional regulator, proline utilization regulon repressor / proline dehydrogenase / delta 1-pyrroline-5-carboxylate dehydrogenase: putA (ACZ76_00870).
Step 2: (S)-1-Pyrroline-5-carboxylate <=> L-Glutamate 5-semialdehyde. L-Glutamate 5-semialdehyde <=> (S)-1-Pyrroline-5-carboxylate + H2O (R03314). Non-enzymatic.
Step 3: L-Glutamate 5-semialdehyde => L-Glutamate. L-Glutamate 5-semialdehyde + NADP+ + H2O <=> L-Glutamate + NADPH + H+ (R13148, EC 1.2.1.88). Catalysed by RHH-type transcriptional regulator, proline utilization regulon repressor / proline dehydrogenase / delta 1-pyrroline-5-carboxylate dehydrogenase: putA.

## Reaction sequence 4 (genes listed for only part of it)
Step 1: L-Arginine => Agmatine. L-Arginine <=> Agmatine + CO2 (R00566, EC 4.1.1.19). Catalysed by arginine decarboxylase: ACZ76_02325; arginine decarboxylase: ACZ76_05235.
Step 2: Agmatine => Putrescine. Reaction R01157. No gene is listed for this step.
Step 3: New starting compound: S-Adenosyl-L-methionine => S-Adenosylmethioninamine. S-Adenosyl-L-methionine + H+ <=> S-Adenosylmethioninamine + CO2 (R00178, EC 4.1.1.50). Catalysed by S-adenosylmethionine decarboxylase: ACZ76_12660.
Step 4: S-Adenosylmethioninamine + Putrescine => Spermidine. S-Adenosylmethioninamine + Putrescine <=> 5'-Methylthioadenosine + Spermidine (R01920, EC 2.5.1.16). Catalysed by spermidine synthase: ACZ76_12665.

## Further reactions
* (S)-1-Pyrroline-5-carboxylate <=> L-Proline. L-Proline + NAD+ <=> (S)-1-Pyrroline-5-carboxylate + NADH + H+ (R01248, EC 1.5.1.2). Catalysed by pyrroline-5-carboxylate reductase: ACZ76_05315.
* L-Ornithine => Putrescine. L-Ornithine <=> Putrescine + CO2 (R00670, EC 4.1.1.17). Catalysed by ornithine decarboxylase: ACZ76_11565, ACZ76_05385.
* Agmatine => N-Carbamoylputrescine. Agmatine + H2O <=> N-Carbamoylputrescine + Ammonia (R01416, EC 3.5.3.12). Catalysed by agmatine deiminase: ACZ76_05300.
* N-Carbamoylputrescine => Putrescine. N-Carbamoylputrescine + H2O <=> Putrescine + CO2 + Ammonia (R01152, EC 3.5.1.53). Catalysed by N-carbamoylputrescine amidase: ACZ76_05295.
* Putrescine => N-Acetylputrescine. Acetyl-CoA + Putrescine <=> CoA + N-Acetylputrescine (R01154, EC 2.3.1.57). Catalysed by diamine N-acetyltransferase: ACZ76_03505.
* Creatinine => N-Methylhydantoin. Creatinine + H2O <=> N-Methylhydantoin + Ammonia (R02922, EC 3.5.4.21). Catalysed by cytosine/creatinine deaminase: ACZ76_07980.
* L-Glutamate 5-semialdehyde => L-Glutamate. L-Glutamate 5-semialdehyde + NAD+ + H2O <=> L-Glutamate + NADH + H+ (R00245, EC 1.2.1.88). Catalysed by RHH-type transcriptional regulator, proline utilization regulon repressor / proline dehydrogenase / delta 1-pyrroline-5-carboxylate dehydrogenase: putA.
* (S)-1-Pyrroline-5-carboxylate => L-Glutamate. (S)-1-Pyrroline-5-carboxylate + NAD+ + 2 H2O <=> L-Glutamate + NADH + H+ (R00707, EC 1.2.1.88). Catalysed by RHH-type transcriptional regulator, proline utilization regulon repressor / proline dehydrogenase / delta 1-pyrroline-5-carboxylate dehydrogenase: putA.
* L-1-Pyrroline-3-hydroxy-5-carboxylate => Hydroxyproline. Hydroxyproline + NAD+ <=> L-1-Pyrroline-3-hydroxy-5-carboxylate + NADH + H+ (R03291, EC 1.5.1.2). Catalysed by pyrroline-5-carboxylate reductase: ACZ76_05315.
* L-1-Pyrroline-3-hydroxy-5-carboxylate => Hydroxyproline. Hydroxyproline + NADP+ <=> L-1-Pyrroline-3-hydroxy-5-carboxylate + NADPH + H+ (R03293, EC 1.5.1.2). Catalysed by pyrroline-5-carboxylate reductase: ACZ76_05315.
* L-4-Hydroxyglutamate semialdehyde => L-erythro-4-Hydroxyglutamate. L-erythro-4-Hydroxyglutamate + NADH + H+ <=> L-4-Hydroxyglutamate semialdehyde + NAD+ + H2O (R05051, EC 1.2.1.88). Catalysed by RHH-type transcriptional regulator, proline utilization regulon repressor / proline dehydrogenase / delta 1-pyrroline-5-carboxylate dehydrogenase: putA.
* L-erythro-4-Hydroxyglutamate => (4R)-4-Hydroxy-2-oxoglutarate. L-erythro-4-Hydroxyglutamate + 2-Oxoglutarate <=> (4R)-4-Hydroxy-2-oxoglutarate + L-Glutamate (R05052, EC 2.6.1.1). Catalysed by aspartate aminotransferase: ACZ76_16615.
* L-1-Pyrroline-3-hydroxy-5-carboxylate => L-erythro-4-Hydroxyglutamate. L-1-Pyrroline-3-hydroxy-5-carboxylate + NAD+ + 2 H2O <=> L-erythro-4-Hydroxyglutamate + NADH + H+ (R04444, EC 1.2.1.88). Catalysed by RHH-type transcriptional regulator, proline utilization regulon repressor / proline dehydrogenase / delta 1-pyrroline-5-carboxylate dehydrogenase: putA.
* L-1-Pyrroline-3-hydroxy-5-carboxylate => L-erythro-4-Hydroxyglutamate. L-1-Pyrroline-3-hydroxy-5-carboxylate + NADP+ + 2 H2O <=> L-erythro-4-Hydroxyglutamate + NADPH + H+ (R04445, EC 1.2.1.88). Catalysed by RHH-type transcriptional regulator, proline utilization regulon repressor / proline dehydrogenase / delta 1-pyrroline-5-carboxylate dehydrogenase: putA.
* Peptide => L-Proline. Peptide + H2O <=> L-Proline + Peptide (R00135, EC 3.4.11.5). Catalysed by proline iminopeptidase: ACZ76_00205.

This pathway is Arginine and proline metabolism - Yersinia aleksiciae.
KEGG pathway yak00330
Class: Metabolism > Amino acid metabolism

## Modules complete in this genome
* Proline biosynthesis, glutamate => proline (M00015)
* Arginine succinyltransferase pathway, arginine => glutamate (M00879)
* Proline degradation, proline => glutamate (M00970)
